Organism: Papio anubis. Proteins placed by automatic annotation (unreviewed entries).

Sub-pathway: thiamine diphosphate from thiamine
Step 1 of 1. Genes: ENSPANG00000002884.3 (A0A096NZ41)
  thiamine + UTP = thiamine diphosphate + UMP + H(+) [RHEA:79423]

Not placed at a step:
Other members. Genes: ENSPANG00000002884.3 (A0A2I3MND8)

Pathway: thiamine diphosphate biosynthesis (cofactor biosynthesis) in Papio anubis.
